Organism: Brucella gallinifaecis. Proteins placed by automatic annotation (unreviewed entries).

Member: cytochrome-c oxidase (EC 7.1.1.9). Genes: ccoN (FHY56_06090, A0A502BPU6), ctaD (FHY56_05630, A0A502BT14)
  4 Fe(II)-[cytochrome c] + O2 + 8 H(+)(in) = 4 Fe(III)-[cytochrome c] + 2 H2O + 4 H(+)(out) [RHEA:11436]
Other members. Genes: ccoP (FHY56_06105, A0A502BT32)

Pathway: oxidative phosphorylation (energy metabolism) in Brucella gallinifaecis.
